Glycerol degradation via glycerol kinase pathway in Paracoccus sphaerophysae

Class: Polyol metabolism. Proteins placed by automatic annotation (unreviewed entries).

Sub-pathway: sn-glycerol 3-phosphate from glycerol
Step 1 of 1: glycerol kinase (EC 2.7.1.30). Genes: glpK (IC63_04480, A0A099FEM8)
  glycerol + ATP = sn-glycerol 3-phosphate + ADP + H(+) [RHEA:21644]
